One subsystem of AGORA2 Mycobacterium avium 104, a genome-scale metabolic model of Mycobacterium avium 104, version 2.01: 12 reactions and 19 genes.
Reactions are grouped by the subsystem they have in other AGORA2 strains.

1. adenylsuccinate lyase, EC 4.3.2.2
   N6-(1,2-Dicarboxyethyl)-AMP <-> AMP + Fumarate  (cytoplasm)
   Genes: WP_009974899.1 or MAV_RS03475 or MAV_RS03475 or WP_009974899.1

2. adenylosuccinate lyase, EC 4.3.2.2
   (S)-2-[5-Amino-1-(5-phospho-D-ribosyl)imidazole-4-carboxamido]succinate <-> 5-Amino-1-(5-Phospho-D-ribosyl)imidazole-4-carboxamide + Fumarate  (cytoplasm)
   Genes: WP_009974899.1 or MAV_RS03475 or WP_009974899.1 or MAV_RS03475

3. Phosphoribosylaminoimidazolecarboxamide Formyltransferase, EC 2.1.2.3
   10-Formyltetrahydrofolate + 5-Amino-1-(5-Phospho-D-ribosyl)imidazole-4-carboxamide <-> 5-Formamido-1-(5-phospho-D-ribosyl)imidazole-4-carboxamide + 5,6,7,8-Tetrahydrofolate  (cytoplasm)
   Genes: MAV_RS05175 and MAV_RS05175

4. IMP Cyclohydrolase, EC 2.1.2.3, 3.5.4.10
   Water + IMP <-> 5-Formamido-1-(5-phospho-D-ribosyl)imidazole-4-carboxamide  (cytoplasm)
   Genes: MAV_RS05175 and MAV_RS05175

5. Glutamine Phosphoribosyldiphosphate Amidotransferase, EC 2.4.2.14
   L-glutamine + Water + 5-Phospho-alpha-D-ribose 1-diphosphate -> L-glutamate + Diphosphate + 5-Phospho-beta-D-ribosylamine  (cytoplasm)
   Genes: MAV_RS03600 or WP_003875798.1

6. phosphoribosylglycinamide synthetase, EC 6.3.4.13
   ATP + Glycine + 5-Phospho-beta-D-ribosylamine -> ADP + N1-(5-Phospho-D-ribosyl)glycinamide + proton + hydrogenphosphate  (cytoplasm)
   Genes: WP_009974887.1 or MAV_RS03450

7. phosphoribosylglycinamide formyltransferase, irreversible, EC 2.1.2.2
   10-Formyltetrahydrofolate + N1-(5-Phospho-D-ribosyl)glycinamide -> N2-Formyl-N1-(5-phospho-D-ribosyl)glycinamide + proton + 5,6,7,8-Tetrahydrofolate  (cytoplasm)
   Genes: MAV_RS05170 or WP_003872825.1 or MAV_RS05170 or WP_003872825.1

8. Phosphoribosylformylglycinamidine Synthase, EC 6.3.5.3
   ATP + N2-Formyl-N1-(5-phospho-D-ribosyl)glycinamide + L-glutamine + Water -> ADP + 2-(Formamido)-N1-(5-phospho-D-ribosyl)acetamidine + L-glutamate + proton + hydrogenphosphate  (cytoplasm)
   Genes: MAV_RS03540 and MAV_RS03545 and MAV_RS03585

9. phosphoribosylaminoimidazole synthase, EC 6.3.3.1
   ATP + 2-(Formamido)-N1-(5-phospho-D-ribosyl)acetamidine -> ADP + 5-amino-1-(5-phospho-D-ribosyl)imidazole + 2 proton + hydrogenphosphate  (cytoplasm)
   Genes: MAV_RS03605 or WP_003877203.1 or WP_003877203.1 or MAV_RS03605

10. Phosphoribosylaminoimidazole carboxylase, EC 4.1.1.21
   5-amino-1-(5-phospho-D-ribosyl)imidazole + ATP + Bicarbonate -> 5-amino-1-(5-phospho-D-ribosyl)imidazole-4-carboxylate + ADP + proton + hydrogenphosphate  (cytoplasm)
   Genes: MAV_RS20365 and MAV_RS20370

11. phosphoribosylaminoimidazolesuccinocarboxamide synthase, EC 6.3.2.6
   5-amino-1-(5-phospho-D-ribosyl)imidazole-4-carboxylate + L-aspartate + ATP -> (S)-2-[5-Amino-1-(5-phospho-D-ribosyl)imidazole-4-carboxamido]succinate + ADP + proton + hydrogenphosphate  (cytoplasm)
   Genes: MAV_RS03490 or WP_003877203.1 or MAV_RS03605

12. GAR transformylase-T, EC 2.1.2.-
   ATP + Formate + N1-(5-Phospho-D-ribosyl)glycinamide -> ADP + N2-Formyl-N1-(5-phospho-D-ribosyl)glycinamide + proton + hydrogenphosphate  (cytoplasm)
   Genes: WP_033725752.1 or MAV_RS22945

Genes: WP_009974899.1, MAV_RS03475, MAV_RS05175, MAV_RS20365, MAV_RS20370, MAV_RS05170, WP_003872825.1, WP_033725752.1, MAV_RS22945, MAV_RS03600, WP_003875798.1, WP_009974887.1, MAV_RS03450, MAV_RS03605, WP_003877203.1, MAV_RS03490, MAV_RS03540, MAV_RS03545, MAV_RS03585

Subsystem: Purine synthesis